Coenzyme A biosynthesis in Methanoculleus taiwanensis

Class: Cofactor biosynthesis. Proteins placed by automatic annotation (unreviewed entries).

Sub-pathway: CoA from (R)-pantothenate
Step 3 of 5: phosphopantothenoylcysteine decarboxylase (EC 4.1.1.36); phosphopantothenate--cysteine ligase (CTP) (EC 6.3.2.5). Genes: coaBC (ABH15_11610, A0A498GY85)
  N-[(R)-4-phosphopantothenoyl]-L-cysteine + H(+) = (R)-4'-phosphopantetheine + CO2 [RHEA:16793]
  (R)-4'-phosphopantothenate + L-cysteine + CTP = N-[(R)-4-phosphopantothenoyl]-L-cysteine + CMP + diphosphate + H(+) [RHEA:19397]
Step 4 of 5: pantetheine-phosphate adenylyltransferase (EC 2.7.7.3). Genes: coaD (ABH15_12990, A0A498GZR5)
  (R)-4'-phosphopantetheine + ATP + H(+) = 3'-dephospho-CoA + diphosphate [RHEA:19801]

Not placed at a step:
Member: 2-dehydropantoate 2-reductase (EC 1.1.1.169). Genes: ABH15_07075 (A0A498H1P8)
  (R)-pantoate + NADP(+) = 2-dehydropantoate + NADPH + H(+) [RHEA:16233]
  (R)-pantoate + NAD(+) = 2-dehydropantoate + NADH + H(+) [RHEA:61292]
Member: aspartate 1-decarboxylase (EC 4.1.1.11); tyrosine decarboxylase (EC 4.1.1.25). Genes: mfnA (ABH15_04660, A0A498H670)
  L-aspartate + H(+) = beta-alanine + CO2 [RHEA:19497]
  L-tyrosine + H(+) = tyramine + CO2 [RHEA:14345]
Member: 4-phosphopantoate--beta-alanine ligase (EC 6.3.2.36). Genes: ABH15_11620 (A0A498GXS5)
  (R)-4-phosphopantoate + beta-alanine + ATP = (R)-4'-phosphopantothenate + AMP + diphosphate + H(+) [RHEA:27930]
Member: pantoate kinase (EC 2.7.1.169). Genes: ABH15_11615 (A0A498GX40)
  (R)-pantoate + ATP = (R)-4-phosphopantoate + ADP + H(+) [RHEA:28246]
Member: GTP-dependent dephospho-CoA kinase (EC 2.7.1.237). Genes: ABH15_00230 (A0A498H3K4)
  3'-dephospho-CoA + GTP = GDP + CoA + H(+) [RHEA:61156]
